Path2Models BMID000000140484: Chloroalkane and chloroalkene degradation
Organism: Trichinella spiralis
5 reactions and 2 genes.
The model assigns no subsystems; reactions are grouped by the KEGG pathway of their KEGG reaction, so a group may be only a fragment of its pathway. Arrows are two-way because the pipeline did not curate directions.

- H(+) + NADH(2-) + trans-3-Chloroallyl aldehyde ⇌ 3-chloroprop-2-en-1-ol + NAD(+) in the intracellular. trans-3-Chloro-2-propene-1-ol:NAD+ oxidoreductase (EC 1.1.1.1), encoded by Tsp_06800. KEGG R05233.
- H(+) + NADH(2-) + cis-3-Chloroallyl aldehyde ⇌ cis-3-chloroprop-2-en-1-ol + NAD(+) in the intracellular. cis-3-chloro-2-propene-1-ol:NAD+ oxidoreductase (EC 1.1.1.1), encoded by Tsp_06800. KEGG R05234.
- 2 H(+) + NADH(2-) + chloroacetate ⇌ chloroacetaldehyde + H2O + NAD(+) in the intracellular. Chloroacetaldehyde:NAD+ oxidoreductase (EC 1.2.1.-, 1.2.1.3), encoded by Tsp_06756. KEGG R05286.
- H2O + trans-3-Chloroallyl aldehyde ⇌ 2 H(+) + 3-chloroacrylate in the intracellular. R05237 (EC 1.2.1.3), encoded by Tsp_06756. KEGG R05237.
- H2O + cis-3-Chloroallyl aldehyde ⇌ 2 H(+) + cis-3-Chloroacrylic acid in the intracellular. R05238 (EC 1.2.1.3), encoded by Tsp_06756. KEGG R05238.